# Monobactam biosynthesis - Psychrobacter raelei
KEGG pathway prae00261
Organism: Psychrobacter raelei (Prokaryotes > Bacteria > other Gammaproteobacteria > Psychrobacter)
Projected from a reference pathway through KEGG orthologs, so not all of it need apply to this organism.
Only part of this genome's gene assignments is listed here.
Class: Metabolism > Biosynthesis of other secondary metabolites

Reactions
  Sulfate => Adenylyl sulfate. ATP + Sulfate <=> Diphosphate + Adenylyl sulfate (R00529, EC 2.7.7.4). Catalysed by sulfate adenylyltransferase: sat (MN210_07375).
  Pyruvate + L-Aspartate 4-semialdehyde => (2S,4S)-4-Hydroxy-2,3,4,5-tetrahydrodipicolinate. L-Aspartate 4-semialdehyde + Pyruvate <=> (2S,4S)-4-Hydroxy-2,3,4,5-tetrahydrodipicolinate + H2O (R10147, EC 4.3.3.7). Catalysed by 4-hydroxy-tetrahydrodipicolinate synthase: dapA (MN210_14615).
  (2S,4S)-4-Hydroxy-2,3,4,5-tetrahydrodipicolinate => 2,3,4,5-Tetrahydrodipicolinate. 2,3,4,5-Tetrahydrodipicolinate + NAD+ + H2O <=> (2S,4S)-4-Hydroxy-2,3,4,5-tetrahydrodipicolinate + NADH + H+ (R04198, EC 1.17.1.8). Catalysed by 4-hydroxy-tetrahydrodipicolinate reductase: dapB (MN210_00295).
  (2S,4S)-4-Hydroxy-2,3,4,5-tetrahydrodipicolinate => 2,3,4,5-Tetrahydrodipicolinate. 2,3,4,5-Tetrahydrodipicolinate + NADP+ + H2O <=> (2S,4S)-4-Hydroxy-2,3,4,5-tetrahydrodipicolinate + NADPH + H+ (R04199, EC 1.17.1.8). Catalysed by 4-hydroxy-tetrahydrodipicolinate reductase: dapB.

Other genes on the map
  asd (MN210_12130): aspartate-semialdehyde dehydrogenase [K00133; EC 1.2.1.11]
